FAD biosynthesis in Clostridium sartagoforme

Class: Cofactor biosynthesis. Proteins placed by automatic annotation (unreviewed entries).

Sub-pathway: FAD from FMN
Step 1 of 1: FAD synthase (EC 2.7.7.2); riboflavin kinase (EC 2.7.1.26). Genes: E5347_03985 (A0A4S2DNP1)
  FMN + ATP + H(+) = FAD + diphosphate [RHEA:17237]
  riboflavin + ATP = FMN + ADP + H(+) [RHEA:14357]
